Pathway: Amino sugar and nucleotide sugar metabolism - Caldimonas thermodepolymerans
KEGG pathway sthm00520
Organism: Caldimonas thermodepolymerans (Prokaryotes > Bacteria > Betaproteobacteria > Caldimonas)
The steps and any description are KEGG's general ones. This genome's genes are matched to them by orthology.
Class: Metabolism > Glycan biosynthesis and metabolism

## UDP-MurNAc biosynthesis, Fru-6P => UDP-MurNAc (module M00995, complete in this genome)
Step 1: D-Fructose 6-phosphate => D-Glucosamine 6-phosphate. L-Glutamine + D-Fructose 6-phosphate <=> L-Glutamate + D-Glucosamine 6-phosphate (R00768, EC 2.6.1.16). Catalysed by glutamine---fructose-6-phosphate transaminase (isomerizing): glmS (IS481_02275).
Step 2: D-Glucosamine 6-phosphate <=> alpha-D-Glucosamine 1-phosphate. alpha-D-Glucosamine 1-phosphate <=> D-Glucosamine 6-phosphate (R02060, EC 5.4.2.10). Catalysed by phosphoglucosamine mutase: glmM (IS481_07940).
Step 3: alpha-D-Glucosamine 1-phosphate => N-Acetyl-alpha-D-glucosamine 1-phosphate. Acetyl-CoA + alpha-D-Glucosamine 1-phosphate <=> CoA + N-Acetyl-alpha-D-glucosamine 1-phosphate (R05332, EC 2.3.1.157). Catalysed by bifunctional UDP-N-acetylglucosamine pyrophosphorylase / glucosamine-1-phosphate N-acetyltransferase: glmU (IS481_02255).
Step 4: N-Acetyl-alpha-D-glucosamine 1-phosphate => UDP-N-acetyl-alpha-D-glucosamine. UTP + N-Acetyl-alpha-D-glucosamine 1-phosphate <=> Diphosphate + UDP-N-acetyl-alpha-D-glucosamine (R00416, EC 2.7.7.23). Catalysed by bifunctional UDP-N-acetylglucosamine pyrophosphorylase / glucosamine-1-phosphate N-acetyltransferase: glmU.
Step 5: UDP-N-acetyl-alpha-D-glucosamine => UDP-N-acetyl-3-(1-carboxyvinyl)-D-glucosamine. Phosphoenolpyruvate + UDP-N-acetyl-alpha-D-glucosamine <=> UDP-N-acetyl-3-(1-carboxyvinyl)-D-glucosamine + Orthophosphate (R00660, EC 2.5.1.7). Catalysed by UDP-N-acetylglucosamine 1-carboxyvinyltransferase: murA (IS481_15125), IS481_09580.
Step 6: UDP-N-acetyl-3-(1-carboxyvinyl)-D-glucosamine => UDP-N-acetylmuramate. UDP-N-acetylmuramate + NAD+ <=> UDP-N-acetyl-3-(1-carboxyvinyl)-D-glucosamine + NADH + H+ (R03191, EC 1.3.1.98). Catalysed by UDP-N-acetylmuramate dehydrogenase: murB (IS481_06020). Alternatively: UDP-N-acetylmuramate + NADP+ <=> UDP-N-acetyl-3-(1-carboxyvinyl)-D-glucosamine + NADPH + H+ (R03192, EC 1.3.1.98). Catalysed by UDP-N-acetylmuramate dehydrogenase: murB.

## UDP-MurNAc biosynthesis, anhMurNAc => UDP-MurNAc (module M00996, complete in this genome)
Step 1: 1,6-Anhydro-N-acetyl-beta-muramate => N-Acetylmuramic acid 6-phosphate. ATP + 1,6-Anhydro-N-acetyl-beta-muramate + H2O <=> ADP + N-Acetylmuramic acid 6-phosphate (R12755, EC 2.7.1.170). Catalysed by anhydro-N-acetylmuramic acid kinase: IS481_15650.
Step 2: N-Acetylmuramic acid 6-phosphate => N-Acetylmuramate. N-Acetylmuramic acid 6-phosphate + H2O <=> N-Acetylmuramate + Orthophosphate (R11785, EC 3.1.3.105). Catalysed by N-acetyl-D-muramate 6-phosphate phosphatase: gph (IS481_06325).
Step 3: N-Acetylmuramate => N-Acetylmuramic acid alpha-1-phosphate. N-Acetylmuramate + ATP <=> N-Acetylmuramic acid alpha-1-phosphate + ADP (R11024, EC 2.7.1.221). Catalysed by N-acetylmuramate 1-kinase: IS481_01670.
Step 4: N-Acetylmuramic acid alpha-1-phosphate => UDP-N-acetylmuramate. N-Acetylmuramic acid alpha-1-phosphate + UTP <=> UDP-N-acetylmuramate + Diphosphate (R11025, EC 2.7.7.99). Catalysed by N-acetyl-alpha-D-muramate 1-phosphate uridylyltransferase: IS481_01945.

## GDP-Man biosynthesis, Fru-6P => GDP-Man (module M01000, complete in this genome)
Step 1: D-Fructose 6-phosphate <=> D-Mannose 6-phosphate. D-Mannose 6-phosphate <=> D-Fructose 6-phosphate (R00772, EC 5.3.1.8). Catalysed by mannose-1-phosphate guanylyltransferase / mannose-6-phosphate isomerase: IS481_05100.
Step 2: D-Mannose 6-phosphate <=> D-Mannose 1-phosphate (R01818, EC 5.4.2.8). Catalysed by phosphomannomutase: IS481_11695.
Step 3: D-Mannose 1-phosphate <=> GDP-mannose. GTP + D-Mannose 1-phosphate <=> Diphosphate + GDP-mannose (R00885, EC 2.7.7.13). Catalysed by mannose-1-phosphate guanylyltransferase / mannose-6-phosphate isomerase: IS481_05100.

## UDP-Glc biosynthesis, Glc => UDP-Glc (module M00549, partly present)
Step 1: alpha-D-Glucose => alpha-D-Glucose 6-phosphate. ATP + alpha-D-Glucose <=> ADP + alpha-D-Glucose 6-phosphate (R01786, EC 2.7.1.2). Catalysed by glucokinase: IS481_01095.
Step 2: alpha-D-Glucose 6-phosphate <=> D-Glucose 1-phosphate. Reaction R00959. No gene is listed for this step.
Step 3: D-Glucose 1-phosphate <=> UDP-glucose. UTP + D-Glucose 1-phosphate <=> Diphosphate + UDP-glucose (R00289, EC 2.7.7.9). Catalysed by UTP--glucose-1-phosphate uridylyltransferase: galU (IS481_05715).

## UDP-Xyl/L-Ara biosynthesis, UDP-Glc => UDP-Xyl => UDP-L-Ala (module M00997, partly present)
Step 1: UDP-glucose => UDP-glucuronate. UDP-glucose + H2O + 2 NAD+ <=> UDP-glucuronate + 2 NADH + 2 H+ (R00286, EC 1.1.1.22). Catalysed by UDPglucose 6-dehydrogenase: IS481_01280, IS481_01325, IS481_05085.
Step 2: UDP-glucuronate => UDP-D-xylose. UDP-glucuronate <=> UDP-D-xylose + CO2 (R01384, EC 4.1.1.35). Catalysed by UDP-glucuronate decarboxylase: IS481_05565.
Step 3: UDP-D-xylose <=> UDP-L-arabinose. Reaction R01473. No gene is listed for this step.

## Further reactions
UDP-glucose <=> UDP-alpha-D-galactose (R00291, EC 5.1.3.2). Catalysed by UDP-glucose 4-epimerase: galE (IS481_05105).
UDP-N-acetyl-alpha-D-glucosamine <=> UDP-N-acetyl-D-galactosamine (R00418, EC 5.1.3.7). Catalysed by UDP-N-acetylglucosamine/UDP-N-acetyl-alpha-D-glucosaminouronate 4-epimerase: IS481_07345.
N-Acetyl-D-glucosamine => N-Acetyl-alpha-D-glucosamine 1-phosphate. N-Acetyl-D-glucosamine + ATP <=> N-Acetyl-alpha-D-glucosamine 1-phosphate + ADP (R08968, EC 2.7.1.162, 2.7.1.-). Catalysed by N-acetylmuramate 1-kinase: IS481_01670.
Chitobiose => N-Acetyl-D-glucosamine. Chitobiose + H2O <=> 2 N-Acetyl-D-glucosamine (R00022, EC 3.2.1.52). Catalysed by beta-N-acetylhexosaminidase: nagZ (IS481_04670).
alpha-D-Glucose 6-phosphate <=> beta-D-Fructose 6-phosphate (R02740, EC 5.3.1.9). Catalysed by glucose-6-phosphate isomerase: pgi (IS481_03595).
alpha-D-Glucose 6-phosphate <=> D-Fructose 6-phosphate (R13199, EC 5.3.1.9). Catalysed by glucose-6-phosphate isomerase: pgi.
D-Mannose => D-Mannose 6-phosphate. Protein N(pi)-phospho-L-histidine + D-Mannose <=> Protein histidine + D-Mannose 6-phosphate (R02630, EC 2.7.1.191). Catalysed by mannose PTS system EIIA component: IS481_03215.
GDP-L-fucose <=> GDP-4-dehydro-6-deoxy-D-mannose. GDP-L-fucose + NADP+ <=> GDP-4-dehydro-6-deoxy-D-mannose + NADPH + H+ (R05692, EC 1.1.1.271). Catalysed by GDP-L-fucose synthase: IS481_05035.
D-Fructose => D-Fructose 6-phosphate. ATP + D-Fructose <=> ADP + D-Fructose 6-phosphate (R00760, EC 2.7.1.4). Catalysed by fructokinase: IS481_10150.

## Other genes on the map
IS481_07340: nucleotide sugar dehydrogenase [K02474; EC 1.1.1.136, 1.1.1.-]
gmd (IS481_05025): GDP-mannose 4,6-dehydratase [K01711; EC 4.2.1.47]
IS481_05615: CDP-6-deoxy-delta-3,4-glucoseen reductase [K00523; EC 1.17.1.1]

## Modules complete in this genome
UDP-GlcNAc biosynthesis, prokaryotes, Fru-6P => UDP-GlcNAc (M00909)
UDP-MurNAc biosynthesis, Fru-6P => UDP-MurNAc (M00995)
UDP-MurNAc biosynthesis, anhMurNAc => UDP-MurNAc (M00996)
GDP-Man biosynthesis, Fru-6P => GDP-Man (M01000)
